Methionine biosynthesis in Gloeocapsa PCC 7428

Genome GCF_000317555.1 (Cyanobacteriota); 4 of 10 orthologous groups present.

- ThrA, Homoserine dehydrogenase (COG0460; EC 1.1.1.3): GLO7428_RS13885 (WP_015189195.1, 432 aa)
  (1) L-homoserine + NAD(+) = L-aspartate 4-semialdehyde + NADH + H(+). (2) L-homoserine + NADP(+) = L-aspartate 4-semialdehyde + NADPH + H(+)
- MetH1, Methionine synthase I (cobalamin-dependent), methyltransferase domain (COG0646; EC 2.1.1.13): GLO7428_RS13780 (WP_015189171.1, 1206 aa)
  (6S)-5-methyl-5,6,7,8-tetrahydrofolate + L-homocysteine = (6S)-5,6,7,8-tetrahydrofolate + L-methionine
- MetH2, Methionine synthase I, cobalamin-binding domain (COG1410; EC 2.1.1.13): GLO7428_RS13780 (WP_015189171.1, 1206 aa)
  (6S)-5-methyl-5,6,7,8-tetrahydrofolate + L-homocysteine = (6S)-5,6,7,8-tetrahydrofolate + L-methionine
- MetK, S-adenosylmethionine synthetase (COG0192; EC 2.5.1.6): GLO7428_RS10185 (WP_041919058.1, 419 aa), GLO7428_RS16340 (WP_015189682.1, 393 aa)
  L-methionine + ATP + H2O = S-adenosyl-L-methionine + phosphate + diphosphate
Not found in this genome: MetA (COG1897), MetC (COG0626), MET2 (COG2021), MET17 (COG2873), MetE (COG0620), MetK2 (COG1812)
